Phosphatidylglycerol biosynthesis in Silvimonas terrae

Class: Phospholipid metabolism. Proteins placed by automatic annotation (unreviewed entries).

Sub-pathway: phosphatidylglycerol from CDP-diacylglycerol
Step 2 of 2: phosphatidylglycerophosphatase (EC 3.1.3.27). Genes: HNQ50_000973 (A0A840RDA6)
  a 1,2-diacyl-sn-glycero-3-phospho-(1'-sn-glycero-3'-phosphate) + H2O = a 1,2-diacyl-sn-glycero-3-phospho-(1'-sn-glycerol) + phosphate [RHEA:33751]
